EMBL GEMs Lactobacillus vini DSM 20605: Cofactor and Prosthetic Group Biosynthesis
Organism: Lactobacillus vini DSM 20605
66 reactions and 40 genes.
The model file names no subsystems; reactions are grouped by the subsystem or pathway that their identifiers have in BiGG, VMH, KEGG or MetaCyc, so a group may be only a fragment of its pathway.

1. 4-aminobenzoate synthase, EC 4.1.3.38
   4-amino-4-deoxychorismate -> 4-Aminobenzoate + H+ + Pyruvate  (cytosol)
   Genes: WP_010579712.1

2. 1-deoxy-D-xylulose 5-phosphate synthase, EC 2.2.1.7
   Glyceraldehyde 3-phosphate + H+ + Pyruvate -> CO2 + 1-deoxy-D-xylulose 5-phosphate  (cytosol)

3. 1-deoxy-D-xylulose reductoisomerase, EC 1.1.1.267
   1-deoxy-D-xylulose 5-phosphate + H+ + Nicotinamide adenine dinucleotide phosphate - reduced -> 2-C-methyl-D-erythritol 4-phosphate + Nicotinamide adenine dinucleotide phosphate  (cytosol)

4. 2-C-methyl-D-erythritol 4-phosphate cytidylyltransferase, EC 2.7.7.60
   2-C-methyl-D-erythritol 4-phosphate + CTP + H+ -> 4-(cytidine 5'-diphospho)-2-C-methyl-D-erythritol + Diphosphate  (cytosol)
   Genes: WP_010580511.1

5. 4-(cytidine 5'-diphospho)-2-C-methyl-D-erythritol kinase, EC 2.7.1.148
   4-(cytidine 5'-diphospho)-2-C-methyl-D-erythritol + ATP -> 2-phospho-4-(cytidine 5'-diphospho)-2-C-methyl-D-erythritol + ADP + H+  (cytosol)
   Genes: WP_010581528.1

6. 2-C-methyl-D-erythritol 2,4-cyclodiphosphate synthase, EC 4.6.1.12
   2-phospho-4-(cytidine 5'-diphospho)-2-C-methyl-D-erythritol -> 2-C-methyl-D-erythritol 2,4-cyclodiphosphate + CMP  (cytosol)

7. Thiazole phosphate synthesis
   ATP + L-Cysteine + 1-deoxy-D-xylulose 5-phosphate + L-Tyrosine -> 4-Methyl-5-(2-phosphoethyl)-thiazole + L-Alanine + AMP + CO2 + H+ + H2O + Diphosphate + 4-Hydroxy-benzyl alcohol  (cytosol)

8. Thiamine-phosphate diphosphorylase, EC 2.5.1.3
   2-Methyl-4-amino-5-hydroxymethylpyrimidine diphosphate + 4-Methyl-5-(2-phosphoethyl)-thiazole + H+ -> Diphosphate + Thiamin monophosphate  (cytosol)

9. Thiamine-phosphate kinase, EC 2.7.4.16
   ATP + Thiamin monophosphate -> ADP + Thiamine diphosphate  (cytosol)

10. Acidphosphatase, EC 3.1.3.2
   2 H2O + Thiamine diphosphate -> H+ + 2 Phosphate + Thiamin  (cytosol)

11. Alanine transaminase
   L-Alanine + Pyridoxal 5'-phosphate -> Pyridoxamine 5'-phosphate + Pyruvate  (cytosol)
   Genes: WP_010579797.1

12. Hypothetical enyme, EC 3.1.3.74
   H2O + Pyridoxamine 5'-phosphate -> Phosphate + Pyridoxamine  (cytosol)
   Genes: WP_010581098.1

13. Pyridoxamine kinase, EC 2.7.1.35
   ATP + Pyridoxamine -> ADP + H+ + Pyridoxamine 5'-phosphate  (cytosol)
   Genes: WP_010580731.1

14. Pyridoxamine 5'-phosphate oxidase, EC 1.4.3.5
   H2O + O2 + Pyridoxamine 5'-phosphate -> Hydrogen peroxide + Ammonium + Pyridoxal 5'-phosphate  (cytosol)

15. D-alanine transaminase
   D-Alanine + Pyridoxal 5'-phosphate -> Pyridoxamine 5'-phosphate + Pyruvate  (cytosol)
   Genes: WP_010579797.1

16. Pyridoxal 5-phosphate phosphatase, EC 3.1.3.74
   H2O + Pyridoxal 5'-phosphate -> Phosphate + Pyridoxal  (cytosol)
   Genes: WP_010580716.1 or WP_010580884.1 or WP_010581098.1

17. Pyridoxal kinase, EC 2.7.1.35
   ATP + Pyridoxal -> ADP + H+ + Pyridoxal 5'-phosphate  (cytosol)
   Genes: WP_010580731.1

18. S-adenosylmethione:2-demthylmenaquinole methyltransferase (menaquinone 8), EC 2.1.1.163
   2-Demethylmenaquinol 8 + S-Adenosyl-L-methionine -> S-Adenosyl-L-homocysteine + H+ + Menaquinol 8  (cytosol)

19. Dihydrofolate synthase, EC 6.3.2.17
   ATP + Dihydropteroate + L-Glutamate -> ADP + 7,8-Dihydrofolate + H+ + Phosphate  (cytosol)

20. Dihydrofolate reductase, EC 1.5.1.3
   7,8-Dihydrofolate + H+ + Nicotinamide adenine dinucleotide phosphate - reduced <-> Nicotinamide adenine dinucleotide phosphate + 5,6,7,8-Tetrahydrofolate  (cytosol)
   Genes: WP_010579960.1

21. 1-hydroxy-2-methyl-2-(E)-butenyl 4-diphosphate reductase (dmpp), EC 1.17.1.2
   H+ + 1-hydroxy-2-methyl-2-(E)-butenyl 4-diphosphate + Nicotinamide adenine dinucleotide - reduced -> Dimethylallyl diphosphate + H2O + Nicotinamide adenine dinucleotide  (cytosol)
   Genes: WP_010581106.1

22. Dimethylallyltranstransferase, EC 2.5.1.1
   Dimethylallyl diphosphate + Isopentenyl diphosphate -> Geranyl diphosphate + Diphosphate  (cytosol)
   Genes: WP_010579695.1

23. Geranyltranstransferase, EC 2.5.1.10
   Geranyl diphosphate + Isopentenyl diphosphate -> Farnesyl diphosphate + Diphosphate  (cytosol)
   Genes: WP_010579695.1

24. Octaprenyl pyrophosphate synthase, EC 2.5.1.90
   Farnesyl diphosphate + 5 Isopentenyl diphosphate -> All-trans-Octaprenyl diphosphate + 5 Diphosphate  (cytosol)

25. 1,4-dihydroxy-2-naphthoate octaprenyltransferase
   1,4-Dihydroxy-2-naphthoate + All-trans-Octaprenyl diphosphate -> 2-Demethylmenaquinone 8 + CO2 + H+ + Diphosphate  (cytosol)
   Genes: WP_026049498.1

26. Isopentenyl-diphosphate D-isomerase, EC 5.3.3.2
   Isopentenyl diphosphate <-> Dimethylallyl diphosphate  (cytosol)
   Genes: WP_010580890.1

27. Glutathione oxidoreductase, EC 1.8.1.7
   Oxidized glutathione + H+ + Nicotinamide adenine dinucleotide phosphate - reduced <-> 2 Reduced glutathione + Nicotinamide adenine dinucleotide phosphate  (cytosol)

28. Formaldehyde glutathione ligase (spontaneous), EC 4.4.1.22
   Formaldehyde + Reduced glutathione <-> Hydroxymethylglutathione  (cytosol)
   Genes: none (spontaneous)

29. Formaldehyde dehydrogenase, EC 1.1.1, 1.1.1.284
   Hydroxymethylglutathione + Nicotinamide adenine dinucleotide <-> S-Formylglutathione + H+ + Nicotinamide adenine dinucleotide - reduced  (cytosol)

30. S-Formylglutathione hydralase, EC 3.1.2.12
   S-Formylglutathione + H2O -> Formate + Reduced glutathione + H+  (cytosol)
   Genes: WP_081580132.1

31. GTP cyclohydrolase I, EC 3.5.4.16
   GTP + H2O -> 2-Amino-4-hydroxy-6-(erythro-1,2,3-trihydroxypropyl)dihydropteridine triphosphate + Formate + H+  (cytosol)
   Genes: WP_010579898.1

32. Dihydroneopterin triphosphate pyrophosphatase, EC 3.6.1.67
   2-Amino-4-hydroxy-6-(erythro-1,2,3-trihydroxypropyl)dihydropteridine triphosphate + H2O -> Dihydroneopterin monophosphate + H+ + Diphosphate  (cytosol)
   Genes: WP_010579839.1 or WP_010580182.1 or WP_010580247.1 or WP_010581109.1

33. Dihydroneopterin monophosphate dephosphorylase, EC 3.6.1.-
   Dihydroneopterin monophosphate + H2O -> Dihydroneopterin + Phosphate  (cytosol)
   Genes: WP_010579434.1 or WP_010579839.1 or WP_010580182.1 or WP_010581109.1

34. GTP diphosphokinase, EC 2.7.6.5
   ATP + GTP -> AMP + Guanosine 3'-diphosphate 5'-triphosphate + H+  (cytosol)
   Genes: WP_010581036.1

35. Guanosine 3'-diphosphate 5'-triphosphate 3'-diphosphatase, EC 3.1.7.2
   Guanosine 3'-diphosphate 5'-triphosphate + H2O -> GTP + Diphosphate  (cytosol)

36. Hydroxyethylthiazole kinase, EC 2.7.1.50
   4-Methyl-5-(2-hydroxyethyl)-thiazole + ATP -> 4-Methyl-5-(2-phosphoethyl)-thiazole + ADP + H+  (cytosol)

37. Hydroxymethylpyrimidine kinase (ATP), EC 2.7.1.49
   4-Amino-5-hydroxymethyl-2-methylpyrimidine + ATP -> 4-Amino-2-methyl-5-phosphomethylpyrimidine + ADP + H+  (cytosol)
   Genes: WP_010579847.1

38. Phosphomethylpyrimidine kinase, EC 2.7.4.7
   4-Amino-2-methyl-5-phosphomethylpyrimidine + ATP -> 2-Methyl-4-amino-5-hydroxymethylpyrimidine diphosphate + ADP  (cytosol)
   Genes: WP_010579847.1

39. Isochorismate synthase, EC 5.4.4.2
   Chorismate <-> Isochorismate  (cytosol)

40. 1-hydroxy-2-methyl-2-(E)-butenyl 4-diphosphate reductase (ipdp), EC 1.17.1.2
   H+ + 1-hydroxy-2-methyl-2-(E)-butenyl 4-diphosphate + Nicotinamide adenine dinucleotide - reduced -> H2O + Isopentenyl diphosphate + Nicotinamide adenine dinucleotide  (cytosol)
   Genes: WP_010581106.1

41. 3-methyl-2-oxobutanoate hydroxymethyltransferase, EC 2.1.2.11
   3-Methyl-2-oxobutanoate + H2O + 5,10-Methylenetetrahydrofolate -> 2-Dehydropantoate + 5,6,7,8-Tetrahydrofolate  (cytosol)

42. 2-dehydropantoate 2-reductase, EC 1.1.1.169
   2-Dehydropantoate + H+ + Nicotinamide adenine dinucleotide phosphate - reduced -> Nicotinamide adenine dinucleotide phosphate + (R)-Pantoate  (cytosol)
   Genes: WP_010579447.1

43. Pantothenate synthase, EC 6.3.2.1
   Beta-Alanine + ATP + (R)-Pantoate -> AMP + H+ + (R)-Pantothenate + Diphosphate  (cytosol)

44. Pantothenate kinase, EC 2.7.1.33
   ATP + (R)-Pantothenate -> D-4'-Phosphopantothenate + ADP + H+  (cytosol)
   Genes: WP_010579440.1

45. Phosphopantothenate-cysteine ligase, EC 6.3.2.5
   D-4'-Phosphopantothenate + CTP + L-Cysteine -> N-((R)-4-Phosphopantothenoyl)-L-cysteine + CMP + H+ + Diphosphate  (cytosol)
   Genes: WP_010580500.1

46. Phosphopantothenoylcysteine decarboxylase, EC 4.1.1.36
   N-((R)-4-Phosphopantothenoyl)-L-cysteine + H+ -> CO2 + Pantetheine 4'-phosphate  (cytosol)
   Genes: WP_010580500.1

47. Pantetheine-phosphate adenylyltransferase, EC 2.7.7.3
   ATP + H+ + Pantetheine 4'-phosphate -> Dephospho-CoA + Diphosphate  (cytosol)
   Genes: WP_010581032.1

48. Dephospho-CoA kinase, EC 2.7.1.24
   ATP + Dephospho-CoA -> ADP + Coenzyme A + H+  (cytosol)
   Genes: WP_010580089.1

49. NAD diphosphatase, EC 3.6.1.9
   H2O + Nicotinamide adenine dinucleotide -> AMP + 2 H+ + NMN  (cytosol)
   Genes: WP_010580190.1

50. Nicotinamide-nucleotide adenylyltransferase, EC 2.7.7.18
   ATP + H+ + NMN -> Nicotinamide adenine dinucleotide + Diphosphate  (cytosol)
   Genes: WP_026049438.1

51. NAD kinase, EC 2.7.1.23
   ATP + Nicotinamide adenine dinucleotide -> ADP + H+ + Nicotinamide adenine dinucleotide phosphate  (cytosol)
   Genes: WP_010581239.1

52. NADP phosphatase, EC 3.1.3.-
   H2O + Nicotinamide adenine dinucleotide phosphate -> Nicotinamide adenine dinucleotide + Phosphate  (cytosol)

53. NAD synthase (nh3), EC 6.3.1.5
   ATP + Deamino-NAD+ + Ammonium -> AMP + H+ + Nicotinamide adenine dinucleotide + Diphosphate  (cytosol)
   Genes: WP_010579514.1

54. Nicotinamidase, EC 3.5.1.19
   H2O + Nicotinamide -> Nicotinate + Ammonium  (cytosol)
   Genes: WP_010580237.1

55. Riboflavin kinase, EC 2.7.1.26
   ATP + Riboflavin -> ADP + FMN + H+  (cytosol)
   Genes: WP_010581047.1

56. FMN adenylyltransferase, EC 2.7.7.2
   ATP + FMN + H+ -> Flavin adenine dinucleotide oxidized + Diphosphate  (cytosol)
   Genes: WP_010581047.1

57. FMN reductase, EC 1.5.1.42
   FMN + H+ + Nicotinamide adenine dinucleotide - reduced -> Reduced FMN + Nicotinamide adenine dinucleotide  (cytosol)
   Genes: WP_010579815.1 or WP_010581191.1

58. FMN reductase, EC 1.5.1.39
   FMN + H+ + Nicotinamide adenine dinucleotide phosphate - reduced -> Reduced FMN + Nicotinamide adenine dinucleotide phosphate  (cytosol)
   Genes: WP_010579815.1

59. Ribosylnicotinamide kinase, EC 2.7.1.22
   ATP + N Ribosylnicotinamide C11H15N2O5 -> ADP + H+ + NMN  (cytosol)
   Genes: WP_010579983.1

60. O-succinylbenzoate-CoA synthase, EC 4.2.1.113
   2-Succinyl-6-hydroxy-2,4-cyclohexadiene-1-carboxylate -> H2O + O-Succinylbenzoate  (cytosol)
   Genes: WP_010579741.1

61. O-succinylbenzoate-CoA ligase, EC 6.2.1.26
   ATP + Coenzyme A + O-Succinylbenzoate -> AMP + Diphosphate + O-Succinylbenzoyl-CoA  (cytosol)
   Genes: WP_010580603.1

62. Naphthoate synthase, EC 4.1.3.36
   O-Succinylbenzoyl-CoA -> Coenzyme A + 1,4-Dihydroxy-2-naphthoate  (cytosol)
   Genes: WP_010580602.1

63. 4-Hydroxy-L-threonine kinase, EC 2.7.1
   4-Hydroxy-L-threonine + ATP -> ADP + H+ + O-Phospho-4-hydroxy-L-threonine  (cytosol)

64. 4-Hydroxy-L-threonine synthase, EC 4.2.3.1
   H2O + O-Phospho-4-hydroxy-L-threonine -> 4-Hydroxy-L-threonine + Phosphate  (cytosol)
   Genes: WP_010581118.1

65. Pyridoxine 5-phosphate phosphatase, EC 3.1.3.74
   H2O + Pyridoxine 5'-phosphate -> Phosphate + Pyridoxine  (cytosol)
   Genes: WP_010580716.1 or WP_010581098.1

66. Pyridoxine kinase, EC 2.7.1.35
   ATP + Pyridoxine -> ADP + H+ + Pyridoxine 5'-phosphate  (cytosol)
   Genes: WP_010580731.1